Motor proteins - Hippoglossus stenolepis (Pacific halibut)
KEGG pathway hsp04814
Organism: Hippoglossus stenolepis (Pacific halibut) (Eukaryotes > Animals > Fishes > other Teleostei)
Projected from a reference pathway through KEGG orthologs, so not all of it need apply to this organism.
Class: Cellular Processes > Cell motility

[Genes]
  118102406: dynactin subunit 1 isoform X1 [K04648]
  dctn1b (118116806): dynactin subunit 1 isoform X1 [K04648]
  118114725: LOW QUALITY PROTEIN: actin, cytoplasmic [K05692]
  118114726: actin, cytoplasmic [K05692]
  actb1 (118119294): actin, cytoplasmic 1 [K05692]
  actb2 (118124030): actin, cytoplasmic 2 [K05692]
  124851089: actin, cytoplasmic [K05692]
  myl1 (118119623): myosin light chain 1 [K05738]
  118111059: troponin C, slow skeletal and cardiac muscles [K05865]
  tnnc1a (118111534): troponin C, slow skeletal and cardiac muscles [K05865]
  118098190: tubulin alpha-1C chain [K07374]
  118098957: tubulin alpha-1C chain [K07374]
  118103172: tubulin alpha-1A chain isoform X3 [K07374]
  118103248: tubulin alpha chain [K07374]
  118103535: tubulin alpha-8 chain [K07374]
  tuba8l2 (118103603): tubulin, alpha 8 like 2 [K07374]
  118110672: tubulin alpha chain [K07374]
  tuba5 (118111395): tubulin alpha 5 [K07374]
  118111486: tubulin alpha chain [K07374]
  118111487: LOW QUALITY PROTEIN: tubulin alpha chain [K07374]
  118117076: tubulin alpha-1C chain isoform X1 [K07374]
  118118425: tubulin alpha-1C chain [K07374]
  118119772: tubulin alpha chain [K07374]
  118119773: tubulin alpha chain isoform X1 [K07374]
  118119774: tubulin alpha chain-like [K07374]
  118121598: LOW QUALITY PROTEIN: tubulin alpha-1C chain [K07374]
  118122027: tubulin alpha-1C chain [K07374]
  124851118: tubulin alpha chain-like [K07374]
  tubb6 (118098385): tubulin, beta 6 class V [K07375]
  118101375: tubulin beta chain [K07375]
  118101671: LOW QUALITY PROTEIN: tubulin beta chain [K07375]
  118101976: tubulin beta chain [K07375]
  118103789: tubulin beta chain isoform X1 [K07375]
  tubb1 (118105488): tubulin beta-1 chain [K07375]
  tubb5 (118113206): tubulin beta-5 chain isoform X1 [K07375]
  tubb2b (118114935): tubulin beta-2b chain [K07375]
  118116132: tubulin beta-4B chain [K07375]
  118117248: tubulin beta chain isoform X1 [K07375]
  zgc:65894 (118120581): tubulin beta-4B chain [K07375]
  tubb4bl (118123677): tubulin beta chain [K07375]
  124851095: tubulin beta chain-like [K07375]
  myo3a (118098948): myosin-IIIa isoform X1 [K08834; EC 2.7.11.1]
  myo3b (118119600): myosin-IIIb isoform X1 [K08834; EC 2.7.11.1]
  118113438: tropomyosin 3 [K09290]
  tpm3 (118124742): tropomyosin 3 [K09290]
  myl2a (118105431): myosin regulatory light chain 2 [K10351]
  myl2b (118115569): myosin regulatory light chain 2 [K10351]
  myh11a (118121453): myosin-11a isoform X1 [K10352]
  myo1d (118100915): unconventional myosin-Id [K10356]
  118105802: unconventional myosin-Ic isoform X1 [K10356]
  myo1ea (118105854): unconventional myosin-Ie isoform X1 [K10356]
  myo1eb (118113815): myosin IEb [K10356]
  myo1ha (118114868): unconventional myosin-Ih [K10356]
  myo1b (118120094): unconventional myosin-Ib isoform X1 [K10356]
  myo1f (118121371): unconventional myosin-If [K10356]
  118121743: unconventional myosin-Ic [K10356]
  myo1g (118125113): unconventional myosin-Ig [K10356]
  myo1hb (118125531): unconventional myosin-Ih [K10356]
  myo5aa (118106174): LOW QUALITY PROTEIN: unconventional myosin-Va [K10357]
  118109452: unconventional myosin-Va [K10357]
  myo5c (118109453): unconventional myosin-Vc [K10357]
  myo5b (118125874): unconventional myosin-Vb isoform X1 [K10357]
  si:dkey-110c1.10 (124854730): unconventional myosin-Vb [K10357]
  myo6a (118099870): myosin VI [K10358]
  myo7aa (118106574): myosin VIIa [K10359]
  myo7ab (118122594): myosin VIIa [K10359]
  myo9aa (118118528): myosin IX [K10360]
  myo9bl (118120868): myosin IX [K10360]
  myo15b (118100781): myosin XV [K10361]
  myo15ab (118122379): myosin XV [K10361]
  myo15aa (118124053): myosin XV [K10361]
  capza1a (118105157): F-actin-capping protein subunit alpha [K10364]
  118109566: F-actin-capping protein subunit alpha [K10364]
  capza1b (118110743): F-actin-capping protein subunit alpha [K10364]
  capzb (118104519): F-actin-capping protein subunit beta [K10365]
  118101882: troponin I, slow skeletal muscle [K10371]
  118101132: troponin T, slow skeletal muscle [K10372]
  tnnt1 (118123736): troponin T, slow skeletal muscle [K10372]
  tpm1 (118109575): tropomyosin 1 [K10373]
  118112927: tropomyosin 1 [K10373]
  tpm2 (118125695): tropomyosin 2 [K10374]
  118118091: tropomyosin 4 [K10375]
  tpm4a (118120825): tropomyosin 4 [K10375]
  tubg1 (118122990): tubulin gamma-1 chain [K10389]
  tubd1 (118105953): tubulin delta chain [K10390]
  tube1 (118099850): tubulin epsilon chain [K10391]
  118102872: kinesin family member 1 [K10392]
  kif1b (118111063): kinesin family member 1 [K10392]
  kif1ab (118118254): kinesin family member 1 [K10392]
  kif1aa (118121142): kinesin family member 1 [K10392]
  118098130: kinesin-like protein KIF2A isoform X1 [K10393]
  kif2a (118114834): kinesin-like protein KIF2A isoform X1 [K10393]
  118115664: uncharacterized protein LOC118115664 isoform X2 [K10393]
  kif2c (118118049): kinesin-like protein KIF2C isoform X1 [K10393]
  124852380: kinesin-like protein KIF2A [K10393]
  118110530: kinesin family member 3A [K10394]
  kif3a (118112273): kinesin family member 3A [K10394]
  kif4 (118122110): kinesin family member 4 [K10395]
  kif9 (118098491): kinesin family member 6/9 [K10397]
  kif6 (118115906): kinesin family member 6/9 [K10397]
  kif11 (118119291): kinesin-like protein KIF11 isoform X1 [K10398]
  kif15 (118116775): kinesin family member 15 [K10400]
  kif18a (118106755): kinesin family member 18A [K10401]
  zgc:56231 (118098821): kinesin-like protein KIF20A isoform X1 [K10402]
  118100876: kinesin-like protein KIF20B isoform X1 [K10402]
  kif20ba (118119059): kinesin-like protein KIF20B isoform X1 [K10402]
  kif20a (118122466): kinesin-like protein KIF20A [K10402]
  kif22 (118100477): kinesin-like protein KIF22 [K10403]
  kif26bb (118099352): kinesin family member 26 [K10404]
  kif26ab (118116817): kinesin family member 26 [K10404]
  kif26ba (118118242): kinesin family member 26 [K10404]
  kifc1 (118103791): kinesin-like protein KIFC1 [K10405; EC 5.6.1.4]
  kifc3 (118098346): kinesin family member C2/C3 [K10406]
  118109501: kinesin family member C2/C3 [K10406]
  si:ch211-257p13.3 (118113860): kinesin family member C2/C3 [K10406]
  klc2 (118102963): kinesin light chain [K10407]
  klc3 (118106256): kinesin light chain [K10407]
  klc1a (118116124): kinesin light chain [K10407]
  klc1b (118119404): kinesin light chain [K10407]
  dnah5l (118098884): dynein axonemal heavy chain [K10408]
  118100907: dynein axonemal heavy chain [K10408]
  dnah2 (118103044): dynein axonemal heavy chain [K10408]
  dnah1 (118104913): dynein axonemal heavy chain [K10408]
  dnah12 (118110379): dynein axonemal heavy chain [K10408]
  dnah5 (118113108): dynein axonemal heavy chain [K10408]
  118114320: dynein axonemal heavy chain [K10408]
  dnah10 (118115198): dynein axonemal heavy chain [K10408]
  dnah6 (118117175): dynein axonemal heavy chain [K10408]
  dnah9l (118117618): dynein axonemal heavy chain [K10408]
  dnah7 (118120006): dynein axonemal heavy chain [K10408]
  118121253: dynein axonemal heavy chain [K10408]
  dnah3 (118125138): dynein axonemal heavy chain [K10408]
  124851044: dynein axonemal heavy chain [K10408]
  dnai1.2 (118104885): dynein axonemal intermediate chain 1 [K10409]
  118120755: dynein axonemal intermediate chain 1 [K10409]
  dnal1 (118116863): dynein axonemal light chain 1 [K10411]
  118114954: dynein axonemal light chain 4 [K10412]
  dync1h1 (118115990): cytoplasmic dynein 1 heavy chain 1 [K10413]
  dync2h1 (118106293): cytoplasmic dynein 2 heavy chain 1 isoform X1 [K10414]
  118117606: dynein, cytoplasmic 1, intermediate chain 2a isoform X1 [K10415]
  dync1i2a (118120515): dynein, cytoplasmic 1, intermediate chain 2a isoform X1 [K10415]
  dync1i1a (118125305): cytoplasmic dynein 1 intermediate chain 1 isoform X1 [K10415]
  dync1li2 (118104820): cytoplasmic dynein 1 light intermediate chain 2 isoform X1 [K10416]
  dync1li1 (118125043): cytoplasmic dynein 1 light intermediate chain 1 [K10416]
  dync2li1 (118118596): cytoplasmic dynein 2 light intermediate chain 1 [K10417]
  dynll2a (118106472): dynein light chain LC8-type [K10418]
  dynll1 (118115172): dynein light chain LC8-type [K10418]
  dynll2b (118121662): dynein light chain LC8-type [K10418]
  dynlrb1 (118104877): dynein light chain roadblock-type [K10419]
  118109544: dynein light chain roadblock-type [K10419]
  118099848: dynein light chain Tctex-type 1/3 [K10420]
  dynlt1b (118099937): dynein light chain Tctex-type 1/3 [K10420]
  dynlt3 (118103331): dynein light chain Tctex-type 1/3 [K10420]
  118120294: dynein light chain Tctex-type 1/3 [K10420]
  dctn2 (118104883): dynactin subunit 2 isoform X1 [K10424]
  dctn3 (118114261): dynactin subunit 3 [K10425]
  dctn4 (118112364): dynactin subunit 4 isoform X1 [K10426]
  dctn5 (118124046): dynactin subunit 5 [K10427]
  118103036: dynactin subunit 6 [K10428]
  118117969: dynactin subunit 6 [K10428]
  cenpe (118099399): centromere-associated protein E isoform X1 [K11498]
  118109770: troponin I, fast skeletal muscle [K12043]
  tnnt2c (118101362): troponin T, cardiac muscle [K12045]
  tnnt2e (118101387): troponin T, cardiac muscle [K12045]
  tnnt2b (118105345): troponin T, cardiac muscle [K12045]
  tnnt2d (118110007): troponin T, cardiac muscle [K12045]
  tnnt2a (118111688): troponin T, cardiac muscle [K12045]
  tnnt3a (118109735): troponin T, fast skeletal muscle [K12046]
  118121057: troponin T, fast skeletal muscle [K12046]
  acta2 (118100539): actin, aortic smooth muscle [K12313]
  acta1a (118099232): actin, alpha cardiac muscle [K12314]
  actc1a (118099240): actin, alpha cardiac muscle [K12314]
  acta1b (118103330): actin, alpha cardiac muscle [K12314]
  118115892: actin, alpha cardiac muscle [K12314]
  118116146: actin, alpha cardiac muscle [K12314]
  myo10l1 (118117050): myosin X [K12559]
  myo10 (118117580): myosin X [K12559]
  myo10l3 (118119944): myosin X [K12559]
  myl13 (118118411): myosin light chain 3 [K12749]
  118098049: myosin light chain 4 [K12750]
  myl6 (118105521): myosin light chain 6 [K12751]
  zgc:153867 (118110829): myosin light chain 6 [K12751]
  118125895: myosin regulatory light chain 5 [K12753]
  myl7 (118114500): myosin regulatory light chain 7 [K12754]
  myl9b (118103350): myosin regulatory light chain 9 [K12755]
  myl12.1 (118098501): myosin regulatory light chain 12 [K12757]
  myl12.2 (118118002): myosin regulatory light chain 12 [K12757]
  mylpfb (118100494): fast skeletal myosin light chain 2 [K12758]
  mylpfa (118123879): fast skeletal myosin light chain 2 [K12758]
  stard9 (118116675): stAR-related lipid transfer protein 9 isoform X1 [K16491]
  hook3 (118125573): protein Hook homolog 3 isoform X1 [K16536]
  actr1b (118125801): actin related protein 1B [K16575]
  actr10 (118099663): actin-related protein 10 [K16576]
  si:ch211-235m3.5 (118106645): BICD family-like cargo adapter 1 [K16756]
  bicdl1 (118114798): BICD family-like cargo adapter 1 isoform X1 [K16756]
  bicdl2 (118121695): BICD family-like cargo adapter 2 isoform X1 [K16756]
  kif23 (118109195): kinesin-like protein KIF23 isoform X1 [K17387]
  118112365: kinesin-like protein KIF23 isoform X1 [K17387]
  myo16 (118119962): myosin XVI [K17481]
  myh6 (118104022): myosin-6 [K17751]
  118118211: myosin-7 isoform X1 [K17751]
  118118212: myosin-6 [K17751]
  118099642: kinesin family member 13 [K17914]
  kif13ba (118106800): kinesin family member 13 [K17914]
  kif13a (118113779): kinesin family member 13 [K17914]
  kif14 (118121544): kinesin family member 14 [K17915]
  kif16ba (118116468): kinesin family member 16B [K17916]
  124854570: kinesin family member 16B [K17916]
  kif25 (118099921): kinesin family member 25 [K18627]
  kif7 (118111588): kinesin family member 7 [K18806]
  118099872: kinesin family member 3C [K20197]
  kif3cb (118116486): kinesin family member 3C [K20197]
  kif17 (118104998): kinesin family member 17 [K20198]
  118117894: LOW QUALITY PROTEIN: unconventional myosin-VIIa-like [K21868]
  118101883: kinesin family member 21 [K24185]
  kif21b (118105084): kinesin family member 21 [K24185]
  kif21a (118110264): kinesin family member 21 [K24185]
  118115540: kinesin family member 27 [K24186]
  118123635: myosin-4 isoform X1 [K24220]
  dnai3 (118121095): dynein axonemal intermediate chain 3 [K24722]
  dnai4 (118117276): dynein axonemal intermediate chain 4 [K24723]
  118118024: kinesin-associated protein 3 [K25388]
  118121753: unconventional myosin-XIX [K25838]
  kif19 (118100126): kinesin family member 19 [K26157]
